Peptidoglycan biosynthesis in Hankyongella ginsenosidimutans

Class: Cell wall biogenesis. Proteins placed by automatic annotation (unreviewed entries).

Member: UDP-N-acetylmuramate dehydrogenase (EC 1.3.1.98). Genes: murB (E6W36_02770, A0A4D7BZP0)
  UDP-N-acetyl-alpha-D-muramate + NADP(+) = UDP-N-acetyl-3-O-(1-carboxyvinyl)-alpha-D-glucosamine + NADPH + H(+) [RHEA:12248]
Member: glutamate racemase (EC 5.1.1.3). Genes: murI (E6W36_13290, A0A4D7C7P6)
  L-glutamate = D-glutamate [RHEA:12813]
Member: phospho-N-acetylmuramoyl-pentapeptide-transferase (EC 2.7.8.13). Genes: mraY (E6W36_02795, A0A4D7C5M5)
  UDP-N-acetyl-alpha-D-muramoyl-L-alanyl-gamma-D-glutamyl-meso-2,6-diaminopimeloyl-D-alanyl-D-alanine + di-trans,octa-cis-undecaprenyl phosphate = di-trans,octa-cis-undecaprenyl diphospho-N-acetyl-alpha-D-muramoyl-L-alanyl-D-glutamyl-meso-2,6-diaminopimeloyl-D-alanyl-D-alanine + UMP [RHEA:28386]
Other members. Genes: E6W36_15490 (A0A4D7CAR4)
